Molybdopterin biosynthesis in Halothiobacillus diazotrophicus

Class: Cofactor biosynthesis. Proteins placed by automatic annotation (unreviewed entries).

Member: molybdopterin synthase (EC 2.8.1.12). Genes: A9404_12915 (A0A191ZJX9)
  2 [molybdopterin-synthase sulfur-carrier protein]-C-terminal-Gly-aminoethanethioate + cyclic pyranopterin phosphate + H2O = molybdopterin + 2 [molybdopterin-synthase sulfur-carrier protein]-C-terminal Gly-Gly + 2 H(+) [RHEA:26333]
Member: molybdopterin molybdotransferase (EC 2.10.1.1). Genes: A9404_01000 (A0A191ZE45), A9404_12920 (A0A191ZKW1)
  adenylyl-molybdopterin + molybdate = Mo-molybdopterin + AMP + H(+) [RHEA:35047]
Member: GTP 3',8-cyclase (EC 4.1.99.22). Genes: moaA (A9404_12930, A0A191ZJU3)
  GTP + AH2 + S-adenosyl-L-methionine = (8S)-3',8-cyclo-7,8-dihydroguanosine 5'-triphosphate + 5'-deoxyadenosine + L-methionine + A + H(+) [RHEA:49576]
Member: cyclic pyranopterin monophosphate synthase (EC 4.6.1.17). Genes: moaC (A9404_12925, A0A191ZJZ2)
  (8S)-3',8-cyclo-7,8-dihydroguanosine 5'-triphosphate = cyclic pyranopterin phosphate + diphosphate [RHEA:49580]
Other members. Genes: A9404_05570 (A0A191ZGC3)
